Organism: Hoylesella pleuritidis F0068. Proteins placed by automatic annotation (unreviewed entries).

Sub-pathway: isopentenyl diphosphate from 1-deoxy-D-xylulose 5-phosphate
Step 1 of 6: 1-deoxy-D-xylulose-5-phosphate reductoisomerase (EC 1.1.1.267). Genes: dxr (HMPREF1218_1100, U2LIY7)
  2-C-methyl-D-erythritol 4-phosphate + NADP(+) = 1-deoxy-D-xylulose 5-phosphate + NADPH + H(+) [RHEA:13717]
Step 2 of 6: 2-C-methyl-D-erythritol 4-phosphate cytidylyltransferase (EC 2.7.7.60). Genes: ispD (HMPREF1218_1528, U2MR16)
  2-C-methyl-D-erythritol 4-phosphate + CTP + H(+) = 4-CDP-2-C-methyl-D-erythritol + diphosphate [RHEA:13429]
Step 3 of 6: 4-(cytidine 5'-diphospho)-2-C-methyl-D-erythritol kinase (EC 2.7.1.148). Genes: ispE (HMPREF1218_1306, U2MLY2)
  4-CDP-2-C-methyl-D-erythritol + ATP = 4-CDP-2-C-methyl-D-erythritol 2-phosphate + ADP + H(+) [RHEA:18437]
Step 4 of 6: 2-C-methyl-D-erythritol 2,4-cyclodiphosphate synthase (EC 4.6.1.12). Genes: ispF (HMPREF1218_0550, U2MN07)
  4-CDP-2-C-methyl-D-erythritol 2-phosphate = 2-C-methyl-D-erythritol 2,4-cyclic diphosphate + CMP [RHEA:23864]
Step 5 of 6: (E)-4-hydroxy-3-methylbut-2-enyl-diphosphate synthase (flavodoxin) (EC 1.17.7.3). Genes: ispG (HMPREF1218_0602, U2L8B6)
  (2E)-4-hydroxy-3-methylbut-2-enyl diphosphate + oxidized [flavodoxin] + H2O + 2 H(+) = 2-C-methyl-D-erythritol 2,4-cyclic diphosphate + reduced [flavodoxin] [RHEA:43604]
Step 6 of 6: 4-hydroxy-3-methylbut-2-enyl diphosphate reductase (EC 1.17.7.4). Genes: ispH (HMPREF1218_0203, U2LH97)
  dimethylallyl diphosphate + 2 oxidized [2Fe-2S]-[ferredoxin] + H2O = (2E)-4-hydroxy-3-methylbut-2-enyl diphosphate + 2 reduced [2Fe-2S]-[ferredoxin] + 2 H(+) [RHEA:24825]
  isopentenyl diphosphate + 2 oxidized [2Fe-2S]-[ferredoxin] + H2O = (2E)-4-hydroxy-3-methylbut-2-enyl diphosphate + 2 reduced [2Fe-2S]-[ferredoxin] + 2 H(+) [RHEA:24488]

Pathway: isopentenyl diphosphate biosynthesis via DXP pathway (isoprenoid biosynthesis) in Hoylesella pleuritidis F0068.
